Sulfur metabolism in Chamaesiphon minutus PCC 6605
Subsystem of EMBL GEMs Chamaesiphon minutus PCC 6605, a genome-scale metabolic model of Chamaesiphon minutus PCC 6605. It holds 5 reactions and 1 gene.
The model file names no subsystems; reactions are grouped by the subsystem or pathway that their identifiers have in BiGG, VMH, KEGG or MetaCyc, so a group may be only a fragment of its pathway.

1. Adenosine 5'-phosphosulfate reductase; (APSR), EC 1.8.4.10
   Adenosine 5'-phosphosulfate + Reduced thioredoxin → AMP + 2 H+ + Sulfite + Oxidized thioredoxin  (cytosol)
   Genes: WP_015158665.1

2. Thiosulfate Reductase (TSULR3e), EC 2.8.1.3
   2 Reduced glutathione + Thiosulfate ⇌ Oxidized glutathione + Hydrogen sulfide + Sulfite  (cytosol)

3. FMNH2 dependent monooxygenase (FDMOtau)
   Reduced FMN + O2 + Taurine → Aminoacetaldehyde + FMN + H+ + H2O + Sulfite  (cytosol)

4. Aminoacetaldehyde oxidation (ALDD31)
   Aminoacetaldehyde + H2O + Nicotinamide adenine dinucleotide → Glycine + 2 H+ + Nicotinamide adenine dinucleotide - reduced  (cytosol)

5. Metanesulfonate reductase  NADPH2 (MSULR), EC 1.8.2.2
   3 H2O + 3 Nicotinamide adenine dinucleotide phosphate + Methanethiol ⇌ 4 H+ + Methanesulfonate + 3 Nicotinamide adenine dinucleotide phosphate - reduced  (cytosol)